Organism: Segniliparus rotundus DSM 44985, genome GCF_000092825.1 (Actinomycetota); 1 of 15 orthologous groups of one pathway present.

- NuoL, Membrane H+-translocase/NADH:ubiquinone oxidoreductase subunit 5 (chain L)/Multisubunit Na+/H+ antiporter, MnhA subunit (COG1009; EC 7.1.1.2): SROT_RS01865 (WP_148223500.1, 952 aa)
  a ubiquinone + NADH + 5 H(+)(in) = a ubiquinol + NAD(+) + 4 H(+)(out)
Not found in this genome: NuoB (COG0377), NuoD (COG0649), NuoK (COG0713), NuoA (COG0838), NuoJ (COG0839), NuoC (COG0852), NuoH (COG1005), NuoN (COG1007), NuoM (COG1008), NuoG (COG1034), NuoI (COG1143), NuoF (COG1894), NuoE (COG1905), NDUFA12 (COG3761)

Pathway or system: NADH dehydrogenase.
